A KEGG organism pathway
Organism: Ahniella affigens (Prokaryotes > Bacteria > other Gammaproteobacteria > Ahniella)
The steps and any description are KEGG's general ones. This genome's genes are matched to them by orthology.

Reaction sequence 1 (genes listed for only part of it):
(1) L-Aspartate => Iminoaspartate. Reaction R00481 or R07410 or R07407. No gene is listed for this step.
(2) Iminoaspartate => Quinolinate. Reaction R04292. No gene is listed for this step.
(3) Quinolinate => Nicotinate D-ribonucleotide. Nicotinate D-ribonucleotide + Diphosphate + CO2 <=> Quinolinate + 5-Phospho-alpha-D-ribose 1-diphosphate (R03348, EC 2.4.2.19). Catalysed by nicotinate-nucleotide pyrophosphorylase (carboxylating): nadC (C7S18_01560).
(4) Nicotinate D-ribonucleotide <=> Deamino-NAD+. ATP + Nicotinate D-ribonucleotide <=> Diphosphate + Deamino-NAD+ (R03005, EC 2.7.7.1, 2.7.7.18). Catalysed by nicotinate-nucleotide adenylyltransferase: C7S18_12475; bifunctional NMN adenylyltransferase/nudix hydrolase: C7S18_08895.
(5) Deamino-NAD+ => NAD+. ATP + Deamino-NAD+ + L-Glutamine + H2O <=> AMP + Diphosphate + NAD+ + L-Glutamate (R00257, EC 6.3.5.1). Catalysed by NAD+ synthase (glutamine-hydrolysing): C7S18_23365.

Further reactions:
* Succinate semialdehyde => Succinate. Succinate semialdehyde + NAD+ + H2O <=> Succinate + NADH + H+ (R00713, EC 1.2.1.16). Catalysed by succinate-semialdehyde dehydrogenase / glutarate-semialdehyde dehydrogenase: C7S18_04265.
* Succinate semialdehyde => Succinate. Succinate semialdehyde + NADP+ + H2O <=> Succinate + NADPH + H+ (R00714, EC 1.2.1.16, 1.2.1.79). Catalysed by succinate-semialdehyde dehydrogenase / glutarate-semialdehyde dehydrogenase: C7S18_04265.
* Nicotinate D-ribonucleotide => Nicotinate D-ribonucleoside. Nicotinate D-ribonucleotide + H2O <=> Nicotinate D-ribonucleoside + Orthophosphate (R03346, EC 3.1.3.5). Catalysed by 5'-nucleotidase: C7S18_05225; 5'/3'-nucleotidase: C7S18_06890.
* Nicotinate D-ribonucleoside <=> Nicotinate. Nicotinate D-ribonucleoside + Orthophosphate <=> Nicotinate + alpha-D-Ribose 1-phosphate + H+ (R02295, EC 2.4.2.1). Catalysed by purine-nucleoside phosphorylase: deoD (C7S18_18000).
* Deamino-NAD+ => Nicotinate D-ribonucleotide. Deamino-NAD+ + H2O <=> AMP + Nicotinate D-ribonucleotide (R03004, EC 3.6.1.22, 3.6.1.9). Catalysed by NAD+ diphosphatase: C7S18_21675; nucleoside triphosphate diphosphatase: C7S18_04320.
* NAD+ => Nicotinamide D-ribonucleotide. NAD+ + H2O <=> AMP + Nicotinamide D-ribonucleotide (R00103, EC 3.6.1.22, 3.6.1.9). Catalysed by NAD+ diphosphatase: C7S18_21675; nucleoside triphosphate diphosphatase: C7S18_04320.
* Nicotinamide D-ribonucleotide <=> NAD+. ATP + Nicotinamide D-ribonucleotide <=> Diphosphate + NAD+ (R00137, EC 2.7.7.1, 2.7.7.18). Catalysed by nicotinate-nucleotide adenylyltransferase: C7S18_12475; bifunctional NMN adenylyltransferase/nudix hydrolase: C7S18_08895.
* NAD+ => NADP+. ATP + NAD+ <=> ADP + NADP+ (R00104, EC 2.7.1.23). Catalysed by NAD+ kinase: C7S18_05215.
* NAD+ => Nicotinamide. NAD+ + Histone N6-acetyl-L-lysine + H2O <=> Nicotinamide + Histone-L-lysine + O-Acetyl-ADP-ribose + H+ (R10633, EC 2.3.1.286). Catalysed by NAD-dependent protein deacetylase/lipoamidase: C7S18_06670.
* NAD+ => Nicotinamide. NAD+ + Protein N6-acetyl-L-lysine + H2O <=> Nicotinamide + Protein lysine + O-Acetyl-ADP-ribose + H+ (R10634, EC 2.3.1.286). Catalysed by NAD-dependent protein deacetylase/lipoamidase: C7S18_06670.
* NAD+ <=> NADP+. NADPH + NAD+ + H+ <=> NADP+ + NADH + H+ (R13176, EC 7.1.1.1). Catalysed by proton-translocating NAD(P)+ transhydrogenase subunit alpha: C7S18_04150, C7S18_04155; proton-translocating NAD(P)+ transhydrogenase subunit beta: C7S18_04145.
* Nicotinamide D-ribonucleotide <=> Nicotinamide. Nicotinamide D-ribonucleotide + Diphosphate <=> Nicotinamide + 5-Phospho-alpha-D-ribose 1-diphosphate (R01271, EC 2.4.2.12). Catalysed by nicotinamide phosphoribosyltransferase: C7S18_08890.
* Nicotinamide D-ribonucleotide => Nicotinate D-ribonucleotide. Nicotinamide D-ribonucleotide + H2O <=> Nicotinate D-ribonucleotide + Ammonia (R02322, EC 3.5.1.42). Catalysed by nicotinamide-nucleotide amidase: C7S18_09280.
* Nicotinamide D-ribonucleotide => Nicotinamide-beta-riboside. Nicotinamide D-ribonucleotide + H2O <=> Nicotinamide-beta-riboside + Orthophosphate (R02323, EC 3.1.3.5). Catalysed by 5'-nucleotidase: C7S18_05225; 5'/3'-nucleotidase: C7S18_06890.
* Nicotinamide-beta-riboside <=> Nicotinamide. Nicotinamide-beta-riboside + Orthophosphate <=> Nicotinamide + alpha-D-Ribose 1-phosphate (R02294, EC 2.4.2.1). Catalysed by purine-nucleoside phosphorylase: deoD.

This pathway is Nicotinate and nicotinamide metabolism - Ahniella affigens.
KEGG pathway xba00760
Class: Metabolism > Metabolism of cofactors and vitamins
